D-glucarate degradation in Arthrobacter globiformis NBRC 12137

Class: Carbohydrate acid metabolism. Proteins placed by automatic annotation (unreviewed entries).

Sub-pathway: 2,5-dioxopentanoate from D-glucarate
Step 2 of 2: 5-dehydro-4-deoxyglucarate dehydratase (EC 4.2.1.41). Genes: ARGLB_008_01080 (H0QGY4), ARGLB_037_01820 (H0QK91)
  5-dehydro-4-deoxy-D-glucarate + H(+) = 2,5-dioxopentanoate + CO2 + H2O [RHEA:24608]
